UDP-alpha-D-glucuronate biosynthesis in Streptosporangium becharense

Class: Nucleotide-sugar biosynthesis. Proteins placed by automatic annotation (unreviewed entries).

Sub-pathway: UDP-alpha-D-glucuronate from UDP-alpha-D-glucose
Step 1 of 1: UDP-glucose 6-dehydrogenase (EC 1.1.1.22). Genes: F4562_002443 (A0A7W9IFH9), F4562_002928 (A0A7W9MGU4)
  UDP-alpha-D-glucose + 2 NAD(+) + H2O = UDP-alpha-D-glucuronate + 2 NADH + 3 H(+) [RHEA:23596]
